# Protein translocation > nucleus > nucleocytoplasmic transport > nuclear pore complex (NPC) > outer ring > scaffold nucleoporin (NUP75/85)

Organism: Brassica rapa
Source: MapMan bin assignment (PLAZA 5.0)

Genes assigned to this bin (1):
- BraA01t00511Z

Identifier: 23.5.1.1.1.5
Parent bin: Protein translocation > nucleus > nucleocytoplasmic transport > nuclear pore complex (NPC) > outer ring
